Bostr.7867s0965 targets
Boechera stricta, PlantRegMap

Method: promoter scan with the factor's binding motif, no further support

Genes with the motif in their promoter (1018):
Bostr.18351s0402, Bostr.7128s0508, Bostr.13671s0346, Bostr.12659s0078, Bostr.12302s0161, Bostr.7200s0117, Bostr.3359s0111, Bostr.27895s0080, Bostr.13671s0120, Bostr.13671s0257, Bostr.18351s0109, Bostr.30057s0083, Bostr.30275s0077, Bostr.20505s0042, Bostr.20055s0016, Bostr.25463s0359, Bostr.0124s0196, Bostr.12659s0374, Bostr.5763s0013, Bostr.0597s0072, Bostr.3288s0188, Bostr.8819s0174, Bostr.30057s0082, Bostr.19424s0544, Bostr.1774s0007,
Bostr.5022s0079, Bostr.13671s0176, Bostr.29827s0094, Bostr.7867s1072, Bostr.19424s0494, Bostr.3148s0061, Bostr.2570s0066, Bostr.26527s0236, Bostr.20129s0440, Bostr.25219s0319, Bostr.5763s0053, Bostr.0556s0154, Bostr.25993s0154, Bostr.25542s0230, Bostr.19046s0095, Bostr.29223s0164, Bostr.6864s0015, Bostr.26833s0394, Bostr.13158s0155, Bostr.19424s0360, Bostr.6251s0162, Bostr.0568s0199, Bostr.13671s0182, Bostr.9081s0005, Bostr.12659s0120,
Bostr.5252s0001, Bostr.15697s0382, Bostr.0697s0086, Bostr.12302s0124, Bostr.1774s0016, Bostr.1460s0163, Bostr.29827s0129, Bostr.13158s0268, Bostr.25993s0284, Bostr.3359s0114, Bostr.26959s0238, Bostr.27895s0147, Bostr.12302s0165, Bostr.30275s0075, Bostr.27895s0047, Bostr.25463s0265, Bostr.26959s0064, Bostr.13671s0452, Bostr.15654s0096, Bostr.7128s0511, Bostr.18606s0001, Bostr.13129s0499, Bostr.26833s0558, Bostr.15697s0437, Bostr.15697s0201,
Bostr.0568s0359, Bostr.13158s0226, Bostr.29827s0180, Bostr.12659s0071, Bostr.9345s0001, Bostr.19424s0045, Bostr.26527s0304, Bostr.20910s0012, Bostr.12659s0079, Bostr.7128s0108, Bostr.26833s0503, Bostr.25463s0134, Bostr.23794s0466, Bostr.15774s0276, Bostr.7200s0143, Bostr.13671s0458, Bostr.6773s0006, Bostr.21132s0013, Bostr.23794s0127, Bostr.15697s0306, Bostr.5325s0104, Bostr.7867s0955, Bostr.7867s0072, Bostr.7128s0644, Bostr.20129s0482,
Bostr.22157s0068, Bostr.18473s0383, Bostr.25463s0123, Bostr.15697s0113, Bostr.7128s0434, Bostr.20505s0157, Bostr.3359s0146, Bostr.20129s0037, Bostr.13671s0465, Bostr.28625s0256, Bostr.25463s0394, Bostr.7867s1260, Bostr.30057s0005, Bostr.26833s0231, Bostr.6251s0136, Bostr.18473s0332, Bostr.13671s0053, Bostr.7128s0265, Bostr.2983s0144, Bostr.13671s0261, Bostr.0556s0414, Bostr.26675s0070, Bostr.18351s0295, Bostr.16620s0001, Bostr.7867s0701,
Bostr.22252s0108, Bostr.14547s0005, Bostr.7128s0606, Bostr.25463s0243, Bostr.9638s0111, Bostr.3288s0147, Bostr.24513s0004, Bostr.0556s0157, Bostr.10199s0040, Bostr.0568s0154, Bostr.25993s0064, Bostr.27991s0043, Bostr.0556s0677, Bostr.12659s0352, Bostr.4824s0024, Bostr.18473s0206, Bostr.13129s0136, Bostr.20129s0535, Bostr.6251s0164, Bostr.2021s0057, Bostr.0597s0207, Bostr.13175s0072, Bostr.29827s0221, Bostr.7128s0612, Bostr.7867s0366,
Bostr.0568s0349, Bostr.10273s0175, Bostr.30275s0174, Bostr.23794s0800, Bostr.6864s0160, Bostr.20505s0088, Bostr.1040s0076, Bostr.26833s0126, Bostr.1774s0017, Bostr.26833s0763, Bostr.0556s0091, Bostr.7200s0057, Bostr.29827s0295, Bostr.13129s0106, Bostr.13671s0139, Bostr.25463s0094, Bostr.17584s0004, Bostr.6251s0052, Bostr.25463s0085, Bostr.23794s0499, Bostr.10273s0424, Bostr.20129s0355, Bostr.3148s0201, Bostr.20129s0536, Bostr.24399s0010,
Bostr.7128s0225, Bostr.2570s0188, Bostr.7867s0815, Bostr.25993s0237, Bostr.30275s0023, Bostr.13129s0170, Bostr.7867s1179, Bostr.7305s0023, Bostr.24399s0050, Bostr.7128s0553, Bostr.3877s0060, Bostr.15774s0198, Bostr.12938s0001, Bostr.30275s0231, Bostr.21554s0009, Bostr.0556s0013, Bostr.2902s0336, Bostr.5022s0113, Bostr.30275s0251, Bostr.12659s0348, Bostr.13158s0361, Bostr.26959s0180, Bostr.13671s0246, Bostr.13129s0057, Bostr.25993s0504,
Bostr.2570s0155, Bostr.8819s0130, Bostr.21132s0015, Bostr.23794s0422, Bostr.2570s0220, Bostr.29827s0034, Bostr.25004s0002, Bostr.13671s0052, Bostr.0568s0386, Bostr.18473s0334, Bostr.2983s0101, Bostr.0568s0137, Bostr.1460s0021, Bostr.19424s1092, Bostr.10273s0206, Bostr.7867s0050, Bostr.15774s0163, Bostr.2983s0045, Bostr.13129s0296, Bostr.26675s0140, Bostr.7305s0073, Bostr.6251s0013, Bostr.29827s0245, Bostr.0556s0402, Bostr.26675s0065,
Bostr.2021s0014, Bostr.27991s0012, Bostr.0568s0001, Bostr.26675s0037, Bostr.26833s0041, Bostr.9345s0038, Bostr.7200s0033, Bostr.30275s0453, Bostr.22157s0062, Bostr.0568s0370, Bostr.13083s0056, Bostr.7867s0555, Bostr.19424s0954, Bostr.0568s0073, Bostr.20129s0267, Bostr.7128s0345, Bostr.13158s0089, Bostr.26833s0105, Bostr.7200s0046, Bostr.24399s0026, Bostr.12302s0003, Bostr.22252s0158, Bostr.25542s0164, Bostr.7200s0012, Bostr.28243s0068,
Bostr.26833s0903, Bostr.30057s0093, Bostr.13671s0478, Bostr.24399s0038, Bostr.26833s0807, Bostr.12659s0312, Bostr.7867s1522, Bostr.0556s0098, Bostr.17091s0001, Bostr.21554s0013, Bostr.2570s0131, Bostr.7200s0185, Bostr.2570s0064, Bostr.28625s0270, Bostr.7128s0193, Bostr.3359s0165, Bostr.20129s0226, Bostr.26527s0434, Bostr.7128s0080, Bostr.26527s0302, Bostr.10273s0264, Bostr.0568s0472, Bostr.13671s0254, Bostr.20129s0294, Bostr.6251s0062,
Bostr.2128s0114, Bostr.8169s0020, Bostr.7903s0144, Bostr.7867s0680, Bostr.19424s0710, Bostr.0142s0003, Bostr.15774s0205, Bostr.7867s1549, Bostr.26833s0151, Bostr.23794s0671, Bostr.12659s0273, Bostr.28625s0128, Bostr.13158s0225, Bostr.12302s0152, Bostr.20505s0140, Bostr.22157s0167, Bostr.7867s1445, Bostr.28243s0041, Bostr.26675s0177, Bostr.7128s0395, Bostr.6251s0059, Bostr.28625s0324, Bostr.0568s0458, Bostr.25542s0121, Bostr.26959s0124,
Bostr.5022s0106, Bostr.0568s0224, Bostr.22437s0001, Bostr.20055s0046, Bostr.0697s0054, Bostr.2983s0158, Bostr.23794s0831, Bostr.19424s0545, Bostr.6153s0001, Bostr.7867s0248, Bostr.0568s0467, Bostr.25301s0002, Bostr.7522s0001, Bostr.0597s0210, Bostr.10040s0130, Bostr.0597s0065, Bostr.26833s0139, Bostr.7199s0004, Bostr.22157s0124, Bostr.26833s0347, Bostr.8169s0018, Bostr.3279s0037, Bostr.30275s0410, Bostr.2983s0192, Bostr.18473s0066,
Bostr.13129s0143, Bostr.19424s0902, Bostr.27991s0039, Bostr.24513s0148, Bostr.18351s0139, Bostr.0568s0364, Bostr.3877s0002, Bostr.29514s0015, Bostr.0697s0007, Bostr.20505s0033, Bostr.15654s0010, Bostr.26326s0132, Bostr.18473s0168, Bostr.0556s0791, Bostr.7128s0338, Bostr.10689s0120, Bostr.6864s0018, Bostr.10199s0011, Bostr.25849s0002, Bostr.25371s0001, Bostr.3359s0107, Bostr.0556s0787, Bostr.13175s0015, Bostr.5325s0023, Bostr.30057s0045,
Bostr.25463s0337, Bostr.29827s0127, Bostr.22252s0191, Bostr.2902s0356, Bostr.26675s0249, Bostr.1460s0060, Bostr.0597s0209, Bostr.25219s0037, Bostr.7867s1376, Bostr.7867s0633, Bostr.18351s0401, Bostr.7128s0607, Bostr.17584s0021, Bostr.7867s1406, Bostr.0568s0036, Bostr.13129s0135, Bostr.25542s0142, Bostr.5763s0054, Bostr.0597s0098, Bostr.6251s0118, Bostr.15654s0055, Bostr.19424s0932, Bostr.26326s0010, Bostr.13129s0320, Bostr.6758s0074,
Bostr.26675s0046, Bostr.10479s0001, Bostr.12659s0073, Bostr.18351s0302, Bostr.10040s0273, Bostr.25542s0163, Bostr.2902s0166, Bostr.29027s0002, Bostr.20505s0141, Bostr.0124s0067, Bostr.7200s0005, Bostr.0556s0197, Bostr.30222s0001, Bostr.3751s0011, Bostr.13671s0304, Bostr.23997s0010, Bostr.10040s0165, Bostr.10399s0001, Bostr.26833s0232, Bostr.5325s0010, Bostr.0568s0373, Bostr.13158s0350, Bostr.15774s0052, Bostr.3148s0216, Bostr.2570s0287,
Bostr.6864s0008, Bostr.12659s0152, Bostr.26675s0294, Bostr.7128s0514, Bostr.2392s0058, Bostr.18351s0437, Bostr.26833s0282, Bostr.7128s0315, Bostr.27895s0114, Bostr.7867s0802, Bostr.2902s0141, Bostr.13129s0339, Bostr.25993s0367, Bostr.26675s0401, Bostr.10199s0036, Bostr.19424s0306, Bostr.3148s0048, Bostr.22157s0065, Bostr.26833s0166, Bostr.0568s0094, Bostr.7867s0803, Bostr.12659s0028, Bostr.26675s0237, Bostr.30275s0419, Bostr.7365s0047,
Bostr.26527s0386, Bostr.19424s0254, Bostr.29223s0005, Bostr.0556s0676, Bostr.1040s0035, Bostr.3288s0043, Bostr.13175s0100, Bostr.2128s0106, Bostr.26833s0416, Bostr.3148s0097, Bostr.7128s0238, Bostr.13129s0404, Bostr.0568s0297, Bostr.26527s0353, Bostr.26326s0073, Bostr.7128s0440, Bostr.10273s0109, Bostr.26833s0884, Bostr.7867s0696, Bostr.7200s0152, Bostr.0568s0521, Bostr.3359s0052, Bostr.26675s0352, Bostr.19424s0403, Bostr.2199s0032,
Bostr.0597s0146, Bostr.18473s0138, Bostr.6251s0142, Bostr.25993s0006, Bostr.15697s0430, Bostr.18473s0075, Bostr.7867s1514, Bostr.5325s0113, Bostr.0568s0196, Bostr.0597s0100, Bostr.17775s0032, Bostr.26833s0587, Bostr.19046s0064, Bostr.21554s0017, Bostr.6864s0200, Bostr.12722s0011, Bostr.13158s0073, Bostr.9638s0007, Bostr.3288s0138, Bostr.12302s0036, Bostr.21554s0014, Bostr.0568s0063, Bostr.12659s0138, Bostr.10273s0265, Bostr.0568s0277,
Bostr.7128s0331, Bostr.6864s0147, Bostr.19424s0353, Bostr.6251s0144, Bostr.19424s0969, Bostr.26527s0058, Bostr.24399s0039, Bostr.15654s0016, Bostr.0556s0424, Bostr.30275s0301, Bostr.9928s0006, Bostr.6251s0004, Bostr.0568s0132, Bostr.13671s0206, Bostr.10273s0368, Bostr.13671s0303, Bostr.26326s0048, Bostr.26527s0454, Bostr.12302s0115, Bostr.27991s0024, Bostr.12722s0015, Bostr.10089s0024, Bostr.26833s0653, Bostr.2983s0058, Bostr.23794s0619,
Bostr.3288s0200, Bostr.8647s0001, Bostr.26833s0407, Bostr.6758s0017, Bostr.11585s0001, Bostr.3288s0036, Bostr.29827s0054, Bostr.29246s0018, Bostr.29827s0166, Bostr.24513s0188, Bostr.2128s0061, Bostr.20903s0183, Bostr.7128s0023, Bostr.7867s1306, Bostr.4485s0001, Bostr.26675s0379, Bostr.2570s0029, Bostr.29223s0056, Bostr.25542s0070, Bostr.2902s0118, Bostr.22157s0064, Bostr.7128s0447, Bostr.15774s0002, Bostr.26527s0312, Bostr.29863s0003,
Bostr.10040s0126, Bostr.6864s0211, Bostr.22252s0322, Bostr.3148s0225, Bostr.7867s1330, Bostr.22157s0109, Bostr.26527s0453, Bostr.23794s0360, Bostr.0124s0082, Bostr.18473s0065, Bostr.19424s0801, Bostr.19424s0853, Bostr.5325s0063, Bostr.10689s0078, Bostr.28830s0002, Bostr.30275s0069, Bostr.9017s0025, Bostr.15697s0418, Bostr.27299s0001, Bostr.13671s0295, Bostr.13671s0183, Bostr.2570s0334, Bostr.29344s0005, Bostr.7903s0085, Bostr.10273s0168,
Bostr.7128s0062, Bostr.6251s0161, Bostr.26833s0248, Bostr.19424s0800, Bostr.18351s0177, Bostr.0697s0049, Bostr.15697s0431, Bostr.13404s0028, Bostr.17775s0029, Bostr.7903s0097, Bostr.27895s0109, Bostr.8169s0052, Bostr.19424s0542, Bostr.7867s0152, Bostr.23794s0147, Bostr.28243s0072, Bostr.3148s0274, Bostr.15697s0211, Bostr.26527s0296, Bostr.7128s0264, Bostr.6251s0138, Bostr.14547s0006, Bostr.25525s0001, Bostr.19424s0043, Bostr.18351s0308,
Bostr.0568s0548, Bostr.12302s0024, Bostr.29827s0207, Bostr.30275s0011, Bostr.26675s0069, Bostr.29044s0102, Bostr.10040s0238, Bostr.7867s0307, Bostr.18473s0238, Bostr.28625s0237, Bostr.25993s0277, Bostr.23794s0868, Bostr.25219s0433, Bostr.25219s0245, Bostr.26833s0284, Bostr.3148s0080, Bostr.12302s0030, Bostr.24399s0051, Bostr.3359s0097, Bostr.30275s0109, Bostr.26326s0125, Bostr.2570s0207, Bostr.28625s0245, Bostr.25219s0157, Bostr.13158s0097,
Bostr.13208s0021, Bostr.7128s0496, Bostr.15774s0007, Bostr.10273s0254, Bostr.6864s0228, Bostr.10273s0159, Bostr.0568s0133, Bostr.23794s0357, Bostr.7867s0729, Bostr.12659s0162, Bostr.26833s0772, Bostr.7867s0862, Bostr.18351s0417, Bostr.26326s0144, Bostr.25542s0110, Bostr.26527s0396, Bostr.20129s0169, Bostr.15697s0098, Bostr.13129s0322, Bostr.5325s0114, Bostr.26959s0320, Bostr.25542s0145, Bostr.10273s0390, Bostr.26309s0002, Bostr.3751s0020,
Bostr.22598s0003, Bostr.7867s1458, Bostr.11774s0004, Bostr.2570s0015, Bostr.26959s0190, Bostr.29827s0287, Bostr.12302s0087, Bostr.0556s0729, Bostr.8169s0003, Bostr.3359s0127, Bostr.0568s0573, Bostr.24513s0011, Bostr.19424s0973, Bostr.8819s0091, Bostr.18473s0295, Bostr.25004s0001, Bostr.0568s0322, Bostr.25570s0005, Bostr.17584s0023, Bostr.25494s0031, Bostr.19427s0008, Bostr.23794s0688, Bostr.13129s0022, Bostr.27991s0211, Bostr.25219s0353,
Bostr.18351s0092, Bostr.18473s0231, Bostr.7128s0363, Bostr.0124s0110, Bostr.15697s0266, Bostr.2128s0081, Bostr.23794s0184, Bostr.0568s0124, Bostr.12659s0097, Bostr.7128s0394, Bostr.29827s0032, Bostr.3751s0031, Bostr.19424s0471, Bostr.15697s0312, Bostr.22252s0105, Bostr.13671s0316, Bostr.30275s0428, Bostr.3359s0081, Bostr.7128s0231, Bostr.10273s0343, Bostr.7903s0096, Bostr.7867s0129, Bostr.26833s0241, Bostr.3148s0229, Bostr.20129s0036,
Bostr.29827s0082, Bostr.24513s0056, Bostr.7128s0328, Bostr.7128s0638, Bostr.27991s0018, Bostr.26833s0904, Bostr.13671s0104, Bostr.22252s0339, Bostr.25463s0347, Bostr.12659s0109, Bostr.12659s0257, Bostr.13129s0500, Bostr.26833s0285, Bostr.13158s0122, Bostr.7867s1378, Bostr.19424s0697, Bostr.20055s0004, Bostr.10058s0005, Bostr.29514s0047, Bostr.15654s0011, Bostr.29827s0058, Bostr.7867s0609, Bostr.0556s0065, Bostr.13671s0066, Bostr.14547s0023,
Bostr.19424s1061, Bostr.7128s0641, Bostr.13671s0003, Bostr.26833s0800, Bostr.6758s0046, Bostr.9345s0063, Bostr.5763s0074, Bostr.15697s0092, Bostr.0556s0592, Bostr.10273s0207, Bostr.5325s0134, Bostr.25993s0302, Bostr.29514s0049, Bostr.28625s0248, Bostr.25463s0076, Bostr.28243s0060, Bostr.23794s0623, Bostr.7128s0691, Bostr.0568s0179, Bostr.19046s0035, Bostr.26675s0372, Bostr.20129s0235, Bostr.7128s0138, Bostr.18473s0072, Bostr.2128s0023,
Bostr.9345s0035, Bostr.19424s0424, Bostr.27991s0035, Bostr.2570s0044, Bostr.13129s0157, Bostr.26326s0156, Bostr.3127s0002, Bostr.7128s0114, Bostr.20903s0059, Bostr.19424s0982, Bostr.19424s0650, Bostr.29514s0061, Bostr.25463s0332, Bostr.26675s0084, Bostr.3148s0271, Bostr.2902s0198, Bostr.1460s0157, Bostr.29223s0031, Bostr.26527s0285, Bostr.18473s0198, Bostr.25463s0317, Bostr.27991s0222, Bostr.3359s0070, Bostr.21554s0018, Bostr.18473s0133,
Bostr.6864s0148, Bostr.13129s0403, Bostr.27991s0196, Bostr.20129s0389, Bostr.26326s0021, Bostr.3359s0164, Bostr.27895s0050, Bostr.2128s0154, Bostr.10040s0249, Bostr.26675s0318, Bostr.7867s0833, Bostr.3288s0035, Bostr.13404s0081, Bostr.7200s0187, Bostr.17584s0022, Bostr.5325s0047, Bostr.19424s0187, Bostr.9638s0089, Bostr.25219s0417, Bostr.0568s0387, Bostr.29827s0151, Bostr.0556s0726, Bostr.30275s0300, Bostr.0568s0131, Bostr.30275s0447,
Bostr.29514s0002, Bostr.10199s0110, Bostr.13158s0224, Bostr.20129s0066, Bostr.10689s0076, Bostr.5022s0053, Bostr.11774s0005, Bostr.0556s0297, Bostr.0124s0091, Bostr.26833s0123, Bostr.7867s1028, Bostr.20903s0192, Bostr.22252s0279, Bostr.13083s0005, Bostr.0697s0066, Bostr.25993s0045, Bostr.10273s0467, Bostr.13671s0265, Bostr.12302s0154, Bostr.11793s0066, Bostr.20055s0001, Bostr.25542s0143, Bostr.18473s0389, Bostr.20903s0074, Bostr.3279s0017,
Bostr.23794s0228, Bostr.23794s0145, Bostr.6864s0245, Bostr.10273s0090, Bostr.3359s0155, Bostr.22252s0281, Bostr.2128s0171, Bostr.13129s0356, Bostr.13129s0107, Bostr.2902s0091, Bostr.19424s0311, Bostr.18351s0359, Bostr.29514s0048, Bostr.3359s0179, Bostr.23794s0618, Bostr.26326s0175, Bostr.10040s0098, Bostr.14419s0078, Bostr.0568s0445, Bostr.15774s0126, Bostr.25219s0104, Bostr.15774s0053, Bostr.2570s0201, Bostr.7867s0838, Bostr.12722s0020,
Bostr.6758s0024, Bostr.26675s0273, Bostr.26675s0041, Bostr.18473s0151, Bostr.7867s1259, Bostr.28625s0109, Bostr.3148s0189, Bostr.12302s0150, Bostr.9600s0048, Bostr.30275s0056, Bostr.18351s0391, Bostr.22252s0278, Bostr.6864s0004, Bostr.7867s0941, Bostr.11793s0061, Bostr.13671s0349, Bostr.15697s0196, Bostr.26833s0198, Bostr.29514s0020, Bostr.28625s0255, Bostr.26833s0073, Bostr.22000s0001, Bostr.2021s0003, Bostr.4824s0014, Bostr.25993s0461,
Bostr.7867s0492, Bostr.20332s0005, Bostr.13839s0002, Bostr.2128s0167, Bostr.23794s0380, Bostr.17584s0003, Bostr.10273s0313, Bostr.26833s0289, Bostr.26833s0122, Bostr.2983s0223, Bostr.1774s0027, Bostr.5022s0038, Bostr.26959s0442, Bostr.19424s0036, Bostr.24399s0061, Bostr.2570s0333, Bostr.25570s0006, Bostr.20129s0433, Bostr.14018s0001, Bostr.13158s0214, Bostr.11488s0001, Bostr.26527s0115, Bostr.19424s0154, Bostr.8819s0069, Bostr.5022s0039,
Bostr.23794s0078, Bostr.26675s0314, Bostr.27895s0151, Bostr.7867s1113, Bostr.24513s0063, Bostr.5022s0131, Bostr.9600s0040, Bostr.26675s0396, Bostr.7867s0616, Bostr.15654s0033, Bostr.26959s0370, Bostr.26326s0036, Bostr.26833s0435, Bostr.29044s0028, Bostr.10064s0069, Bostr.19424s0085, Bostr.7867s0786, Bostr.7365s0031, Bostr.23794s0772, Bostr.25508s0001, Bostr.6251s0076, Bostr.27895s0059, Bostr.12302s0074, Bostr.5763s0014, Bostr.29514s0018,
Bostr.21132s0017, Bostr.18473s0355, Bostr.10273s0057, Bostr.10089s0006, Bostr.30275s0018, Bostr.0124s0150, Bostr.23794s0730, Bostr.25219s0355, Bostr.19424s1057, Bostr.8819s0002, Bostr.7305s0022, Bostr.25542s0113, Bostr.3279s0026, Bostr.17056s0001, Bostr.23794s0406, Bostr.1040s0011, Bostr.2902s0140, Bostr.11793s0103, Bostr.7200s0071, Bostr.28625s0239, Bostr.15654s0062, Bostr.3148s0132, Bostr.25993s0225, Bostr.25993s0475, Bostr.7867s0065,
Bostr.9638s0090, Bostr.10689s0064, Bostr.26959s0381, Bostr.6773s0007, Bostr.0556s0104, Bostr.26833s0570, Bostr.18308s0001, Bostr.30275s0237, Bostr.13158s0260, Bostr.3288s0183, Bostr.18351s0017, Bostr.7867s0634, Bostr.23794s0351, Bostr.2902s0183, Bostr.12722s0036, Bostr.25993s0411, Bostr.15697s0257, Bostr.2128s0069, Bostr.2570s0075, Bostr.7128s0067, Bostr.7867s0365, Bostr.20821s0001, Bostr.23794s0465, Bostr.22495s0009, Bostr.29044s0031,
Bostr.15654s0012, Bostr.24513s0211, Bostr.13129s0061, Bostr.25542s0210, Bostr.22539s0003, Bostr.23997s0026, Bostr.14547s0017, Bostr.10273s0205, Bostr.13129s0161, Bostr.25570s0013, Bostr.0556s0792, Bostr.2021s0131, Bostr.25542s0191, Bostr.26959s0197, Bostr.26675s0095, Bostr.7867s0828, Bostr.10199s0125, Bostr.12302s0090, Bostr.26833s0943, Bostr.9638s0107, Bostr.26833s0942, Bostr.19046s0096, Bostr.5325s0043, Bostr.25993s0556, Bostr.25993s0136,
Bostr.24513s0088, Bostr.1040s0055, Bostr.28243s0014, Bostr.0556s0431, Bostr.7200s0045, Bostr.2570s0069, Bostr.12302s0133, Bostr.26675s0329, Bostr.7867s1394, Bostr.7128s0113, Bostr.1774s0010, Bostr.19424s0273, Bostr.0124s0118, Bostr.13671s0029, Bostr.22252s0248, Bostr.3359s0108, Bostr.7867s0029, Bostr.5022s0024, Bostr.26326s0147, Bostr.3148s0198, Bostr.26833s0257, Bostr.15697s0330, Bostr.26527s0418, Bostr.22495s0006, Bostr.30275s0481,
Bostr.29223s0163, Bostr.7128s0301, Bostr.7128s0337, Bostr.7200s0110, Bostr.2983s0142, Bostr.20505s0096, Bostr.6251s0139, Bostr.13129s0338, Bostr.9345s0043, Bostr.2902s0311, Bostr.6864s0289, Bostr.7200s0082, Bostr.12659s0009, Bostr.7867s0299, Bostr.15654s0034, Bostr.7867s0792, Bostr.6251s0100, Bostr.1460s0049
